Biotin metabolism - Neisseria bacilliformis
KEGG pathway nbc00780
Organism: Neisseria bacilliformis (Prokaryotes > Bacteria > Betaproteobacteria > Neisseria)
Derived from the reference map by orthology, which does not show that the pathway is active here.
Class: Metabolism > Metabolism of cofactors and vitamins

Biotin (vitamin H or vitamin B7) is the essential cofactor of biotin-dependent carboxylases, such as pyruvate carboxylase and acetyl-CoA carboxylase. Mammals cannot synthesize biotin, while in bacteria, fungi, and plants it is synthesized from pimelate thioester through different pathways. In E. coli and many organisms, pimelate thioester is derived from malonyl-ACP. The pathway starts with the methylation to malonyl-ACP methyl ester, followed by the fatty acid chain elongation cycle to form pimeloyl-ACP methyl ester, which is then demethylated to form pimeloyl-ACP. Pimeloyl-ACP is converted to biotin through the final four steps in the biotin bicyclic ring assembly, which are conserved among biotin-producing organisms. In B. subtilis, biotin is derived from pimeloyl-ACP formed by oxidative cleavage of long-chain acyl-ACPs. Some bacteria synthesize biotin from pimeloyl-CoA derived from pimelate. Biotin is covalently attached to biotin-dependent carboxylase by biotin protein ligase, also known as holocarboxylase synthase in mammals, to form an active holocarboxylase. After degradation of the biotinylated carboxylase into biocytin, it is further degraded by biotinidase to release free biotin, which is recycled in holocarboxylase synthesis. Biotin is catabolized by beta-oxidation of the valeric acid side chain or oxidation of sulfur in the heterocyclic ring.

## Pimeloyl-ACP biosynthesis, BioC-BioH pathway, malonyl-ACP => pimeloyl-ACP (module M00572, complete in this genome)
1. Malonyl-[acyl-carrier protein] => Malonyl-[acp] methyl ester. S-Adenosyl-L-methionine + Malonyl-[acyl-carrier protein] <=> S-Adenosyl-L-homocysteine + Malonyl-[acp] methyl ester (R09543, EC 2.1.1.197). Catalysed by malonyl-CoA O-methyltransferase: H3L91_02420.
2. Malonyl-[acp] methyl ester => 3-Ketoglutaryl-[acp] methyl ester. Malonyl-[acp] methyl ester + Malonyl-[acyl-carrier protein] <=> 3-Ketoglutaryl-[acp] methyl ester + CO2 + Acyl-carrier protein (R10115, EC 2.3.1.179, 2.3.1.41). Catalysed by 3-oxoacyl-[acyl-carrier-protein] synthase I: H3L91_00445, fabB (H3L91_05715); 3-oxoacyl-[acyl-carrier-protein] synthase II: fabF (H3L91_00765), H3L91_01195.
3. 3-Ketoglutaryl-[acp] methyl ester => 3-Hydroxyglutaryl-[acp] methyl ester. 3-Ketoglutaryl-[acp] methyl ester + NADPH + H+ <=> 3-Hydroxyglutaryl-[acp] methyl ester + NADP+ (R10116, EC 1.1.1.100). Catalysed by 3-oxoacyl-[acyl-carrier protein] reductase: fabG (H3L91_01190), fabG (H3L91_02025).
4. 3-Hydroxyglutaryl-[acp] methyl ester => Enoylglutaryl-[acp] methyl ester. 3-Hydroxyglutaryl-[acp] methyl ester <=> Enoylglutaryl-[acp] methyl ester + H2O (R10117, EC 4.2.1.59). Catalysed by 3-hydroxyacyl-[acyl-carrier-protein] dehydratase: fabZ (H3L91_03795).
5. Enoylglutaryl-[acp] methyl ester => Glutaryl-[acp] methyl ester. Enoylglutaryl-[acp] methyl ester + NADPH + H+ <=> Glutaryl-[acp] methyl ester + NADP+ (R10118, EC 1.3.1.10). Catalysed by enoyl-[acyl-carrier protein] reductase I: fabI (H3L91_01330).
6. Glutaryl-[acp] methyl ester => 3-Ketopimeloyl-[acp] methyl ester. Glutaryl-[acp] methyl ester + Malonyl-[acyl-carrier protein] <=> 3-Ketopimeloyl-[acp] methyl ester + CO2 + Acyl-carrier protein (R10119, EC 2.3.1.179, 2.3.1.41). Catalysed by 3-oxoacyl-[acyl-carrier-protein] synthase I: H3L91_00445, fabB; 3-oxoacyl-[acyl-carrier-protein] synthase II: fabF, H3L91_01195.
7. 3-Ketopimeloyl-[acp] methyl ester => 3-Hydroxypimeloyl-[acp] methyl ester. 3-Ketopimeloyl-[acp] methyl ester + NADPH + H+ <=> 3-Hydroxypimeloyl-[acp] methyl ester + NADP+ (R10120, EC 1.1.1.100). Catalysed by 3-oxoacyl-[acyl-carrier protein] reductase: fabG.
8. 3-Hydroxypimeloyl-[acp] methyl ester => Enoylpimeloyl-[acp] methyl ester. 3-Hydroxypimeloyl-[acp] methyl ester <=> Enoylpimeloyl-[acp] methyl ester + H2O (R10121, EC 4.2.1.59). Catalysed by 3-hydroxyacyl-[acyl-carrier-protein] dehydratase: fabZ.
9. Enoylpimeloyl-[acp] methyl ester => Pimeloyl-[acyl-carrier protein] methyl ester. Enoylpimeloyl-[acp] methyl ester + NADPH + H+ <=> Pimeloyl-[acyl-carrier protein] methyl ester + NADP+ (R10122, EC 1.3.1.10). Catalysed by enoyl-[acyl-carrier protein] reductase I: fabI.
10. Pimeloyl-[acyl-carrier protein] methyl ester => Pimeloyl-[acyl-carrier protein]. Pimeloyl-[acyl-carrier protein] methyl ester + H2O <=> Pimeloyl-[acyl-carrier protein] + Methanol (R09725, EC 3.1.1.85). Catalysed by pimeloyl-[acyl-carrier protein] methyl ester esterase: bioH (H3L91_02395).

## Biotin biosynthesis, pimeloyl-ACP/CoA => biotin (module M00123, partly present)
1. Pimeloyl-[acyl-carrier protein] => 8-Amino-7-oxononanoate. Reaction R10124. No gene is listed for this step.
2. New starting compound: Pimeloyl-CoA => 8-Amino-7-oxononanoate. Reaction R03210. No gene is listed for this step.
3. 8-Amino-7-oxononanoate => 7,8-Diaminononanoate. S-Adenosyl-L-methionine + 8-Amino-7-oxononanoate <=> S-Adenosyl-4-methylthio-2-oxobutanoate + 7,8-Diaminononanoate (R03231, EC 2.6.1.62). Catalysed by adenosylmethionine---8-amino-7-oxononanoate aminotransferase: H3L91_10785.
4. 7,8-Diaminononanoate => Dethiobiotin. ATP + 7,8-Diaminononanoate + CO2 <=> ADP + Orthophosphate + Dethiobiotin (R03182, EC 6.3.3.3). Catalysed by dethiobiotin synthetase: bioD (H3L91_10790).
5. Dethiobiotin => Biotin. Dethiobiotin + Sulfur donor + 2 S-Adenosyl-L-methionine + 2 e- + 2 H+ <=> Biotin + 2 L-Methionine + 2 5'-Deoxyadenosine (R01078, EC 2.8.1.6). Catalysed by biotin synthase: bioB (H3L91_02875).

## Further reactions
  8-Amino-7-(carboxyamino)nonanoate => Dethiobiotin. 8-Amino-7-(carboxyamino)nonanoate + ATP <=> Dethiobiotin + ADP + Orthophosphate (R12934, EC 6.3.3.3). Catalysed by dethiobiotin synthetase: bioD.

## Modules complete in this genome
  Pimeloyl-ACP biosynthesis, BioC-BioH pathway, malonyl-ACP => pimeloyl-ACP (M00572)
